A KEGG organism pathway
Organism: Tessaracoccus aquimaris (Prokaryotes > Bacteria > Actinomycetota > Tessaracoccus)
Projected from a reference pathway through KEGG orthologs, so not all of it need apply to this organism.

Genes
  BW730_02520: ribonuclease [K08300; EC 3.1.26.12]
  BW730_11205: phosphopyruvate hydratase [K01689; EC 4.2.1.11]
  BW730_03825: polyribonucleotide nucleotidyltransferase [K00962; EC 2.7.7.8]
  BW730_02630: recombinase RecQ [K03654; EC 5.6.2.4]
  BW730_03465: ribonuclease Y [K18682; EC 3.1.-.-]
  BW730_03895: RNase J family beta-CASP ribonuclease [K12574; EC 3.1.-.-]
  BW730_10025: chaperonin GroL [K04077; EC 5.6.1.7]
  BW730_11680: chaperonin GroL [K04077; EC 5.6.1.7]
  BW730_00150: RNA degradosome polyphosphate kinase [K00937; EC 2.7.4.1]
  BW730_17280: polyphosphate kinase 2 [K22468; EC 2.7.4.34]
  BW730_15155: CCA tRNA nucleotidyltransferase [K00974; EC 2.7.7.72, 3.1.3.-, 3.1.4.-]

Name of this pathway: RNA degradation - Tessaracoccus aquimaris
KEGG pathway tes03018
Class: Genetic Information Processing > Folding, sorting and degradation

The correct processing, quality control and turnover of cellular RNA molecules are critical to many aspects in the expression of genetic information. In eukaryotes, two major pathways of mRNA decay exist and both pathways are initiated by poly(A) shortening of the mRNA. In the 5' to 3' pathway, this is followed by decapping which then permits the 5' to 3' exonucleolytic degradation of transcripts. In the 3' to 5' pathway, the exosome, a large multisubunit complex, plays a key role. The exosome exists in archaeal cells, too. In bacteria, endoribonuclease E, a key enzyme involved in RNA decay and processing, organizes a protein complex called degradosome. RNase E or R interacts with the phosphate-dependent exoribonuclease polynucleotide phosphorylase, DEAD-box helicases, and additional factors in the RNA-degrading complex.
